O-Antigen repeat unit biosynthesis - Photobacterium profundum
KEGG pathway ppr00542
Organism: Photobacterium profundum (Prokaryotes > Bacteria > other Gammaproteobacteria > Photobacterium)
Projected from a reference pathway through KEGG orthologs, so not all of it need apply to this organism.
Class: Metabolism > Glycan biosynthesis and metabolism

## Genes
* HD1844 (PBPRA2663): hypothetical undecaprenylphosphateN-acetylglucosamine 1-phosphate transferase [K02851; EC 2.7.8.33, 2.7.8.35]
* HD1844 (PBPRA2665): hypothetical undecaprenylphosphate N-acetylglucosamine 1-phosphate transferase [K02851; EC 2.7.8.33, 2.7.8.35]
* HD1844 (PBPRA2673): hypothetical undecaprenylphosphateN-acetylglucosamine 1-phosphate transferase [K02851; EC 2.7.8.33, 2.7.8.35]
